MapMan bin: RNA processing > RNA surveillance > exosome complex > associated co-factor activities > SUPERKILLER (SKI) regulation complex
Species: Glycine max
Database: MapMan bin assignment (PLAZA 5.0)
Identifier: 16.4.1.2.6
Parent bin: RNA processing > RNA surveillance > exosome complex > associated co-factor activities
Child terms with annotated genes: RNA processing > RNA surveillance > exosome complex > associated co-factor activities > SUPERKILLER (SKI) regulation complex > RNA helicase component SKI2 (1); RNA processing > RNA surveillance > exosome complex > associated co-factor activities > SUPERKILLER (SKI) regulation complex > component SKI3 (1); RNA processing > RNA surveillance > exosome complex > associated co-factor activities > SUPERKILLER (SKI) regulation complex > component SKI8/VIP3 (2); RNA processing > RNA surveillance > exosome complex > associated co-factor activities > SUPERKILLER (SKI) regulation complex > associated EXO9 interaction GTPase (SKI7) (2)

RNA processing > RNA surveillance > exosome complex > associated co-factor activities > SUPERKILLER (SKI) regulation complex > RNA helicase component SKI2 (1):
- LOC100788432 (DExH-box ATP-dependent RNA helicase DExH11)

RNA processing > RNA surveillance > exosome complex > associated co-factor activities > SUPERKILLER (SKI) regulation complex > component SKI3 (1):
- LOC100779830 (tetratricopeptide repeat protein SKI3)

RNA processing > RNA surveillance > exosome complex > associated co-factor activities > SUPERKILLER (SKI) regulation complex > component SKI8/VIP3 (2):
LOC100790793, LOC100791764

RNA processing > RNA surveillance > exosome complex > associated co-factor activities > SUPERKILLER (SKI) regulation complex > associated EXO9 interaction GTPase (SKI7) (2):
LOC100798594 LOC100801724
